Organism: Chondromyces crocatus Cm c5, genome GCF_001189295.1 (Myxococcota); 5 of 9 orthologous groups of one pathway present.

- UbiA, 4-hydroxybenzoate polyprenyltransferase (COG0382; EC 2.5.1.39): CMC5_RS02995 (WP_245678258.1, 394 aa)
- UbiH, 2-polyprenyl-6-methoxyphenol hydroxylase (COG0654; EC 1.14.13.240): CMC5_RS07250 (WP_050429722.1, 498 aa), CMC5_RS09715 (WP_050430133.1, 466 aa), CMC5_RS13180 (WP_050430738.1, 405 aa), CMC5_RS14420 (WP_063796273.1, 465 aa), CMC5_RS14670 (WP_050431014.1, 493 aa), CMC5_RS16020 (WP_050431253.1, 444 aa), CMC5_RS16220 (WP_050431289.1, 399 aa), CMC5_RS18000 (WP_245678498.1, 751 aa), CMC5_RS24355 (WP_063796339.1, 409 aa)
- AarF, Probable protein kinase of UbiI (COG0661): CMC5_RS03595 (WP_050429103.1, 612 aa), CMC5_RS05325 (WP_050429404.1, 463 aa), CMC5_RS12025 (WP_245678410.1, 617 aa), CMC5_RS14760 (WP_218920268.1, 553 aa), CMC5_RS14765 (WP_082362497.1, 614 aa)
- UbiG, 2-polyprenyl-6-hydroxyphenol methylase (COG2227; EC 2.1.1.222): CMC5_RS00080 (WP_050428499.1, 2170 aa), CMC5_RS13390 (WP_082362455.1, 253 aa), CMC5_RS13395 (WP_245678425.1, 274 aa), CMC5_RS18740 (WP_050431709.1, 207 aa), CMC5_RS26600 (WP_050433049.1, 366 aa), CMC5_RS28930 (WP_050433424.1, 240 aa), CMC5_RS30770 (WP_082362947.1, 265 aa), CMC5_RS34090 (WP_082363046.1, 209 aa), CMC5_RS34910 (WP_050434453.1, 251 aa), CMC5_RS37330 (WP_050436364.1, 274 aa), CMC5_RS39050 (WP_050435168.1, 202 aa), CMC5_RS42840 (WP_082362709.1, 521 aa)
- COQ4, Ubiquinone biosynthesis protein COQ4 (COG5031; EC 4.1.1.130): CMC5_RS02540 (WP_050435668.1, 208 aa)
Not found in this genome: UbiC (COG3161), UbiD (COG0043), UbiX (COG0163), COQ7 (COG2941)

Pathway or system: Ubiquinone biosynthesis.
